Pyruvate fermentation to lactate in Agromyces intestinalis

Class: Fermentation. Proteins placed by automatic annotation (unreviewed entries).

Sub-pathway: (S)-lactate from pyruvate
Step 1 of 1: L-lactate dehydrogenase (EC 1.1.1.27). Genes: ldh (FLP10_12910, A0A5C1YGW1)
  (S)-lactate + NAD(+) = pyruvate + NADH + H(+) [RHEA:23444]
